L-alanine degradation via transaminase pathway in Quiscalus mexicanus

Class: Amino-acid degradation. Proteins placed by automatic annotation (unreviewed entries).

Sub-pathway: pyruvate from L-alanine
Step 1 of 1: alanine transaminase (EC 2.6.1.2). Genes: Gpt2 (QUIMEX_R06615, A0A7L2F523)
  L-alanine + 2-oxoglutarate = pyruvate + L-glutamate [RHEA:19453]
